# Glycosphingolipid biosynthesis - lacto and neolacto series - Vespa velutina (Asian hornet)
KEGG pathway vve00601
Organism: Vespa velutina (Asian hornet) (Eukaryotes > Animals > Insects > Hymenoptera)
Genes are placed on KEGG's reference pathway by orthology. The organism may not use every step.
Class: Metabolism > Glycan biosynthesis and metabolism

Reactions
- Lc3Cer => Lc4Cer. UDP-D-galactose + Lc3Cer <=> UDP + Lc4Cer (R06006, EC 2.4.1.86). Catalysed by beta-1,3-galactosyltransferase 1: 124953674.
- Lc4Cer => IV2Fuc-Lc4Cer. GDP-L-fucose + Lc4Cer <=> GDP + IV2Fuc-Lc4Cer (R06156, EC 2.4.1.69). Catalysed by galactoside 2-L-fucosyltransferase 1/2: 124947470.
- (Gal)3 (Glc)1 (GlcNAc)1 (Cer)1 => Type IB glycolipid. GDP-L-fucose + G00038 <=> GDP + Type IB glycolipid (R06170, EC 2.4.1.69). Catalysed by galactoside 2-L-fucosyltransferase 1/2: 124947470.
- nLc6Cer => VI2Fuc-nLc6. GDP-L-fucose + nLc6Cer <=> GDP + VI2Fuc-nLc6 (R06035, EC 2.4.1.69). Catalysed by galactoside 2-L-fucosyltransferase 1/2: 124947470.
- IV3Gala-nLc4-Cer => Type II B antigen. GDP-L-fucose + IV3Gala-nLc4-Cer <=> GDP + Type II B antigen (R06027, EC 2.4.1.-). Catalysed by galactoside 2-L-fucosyltransferase 1/2: 124947470.
- Paragloboside => IV2Fuc-nLc4Cer. GDP-L-fucose + Paragloboside <=> GDP + IV2Fuc-nLc4Cer (R06024, EC 2.4.1.69). Catalysed by galactoside 2-L-fucosyltransferase 1/2: 124947470.
- Paragloboside => IV4Gala-nLc4-Cer. UDP-D-galactose + Paragloboside <=> UDP + IV4Gala-nLc4-Cer (R11375, EC 2.4.1.228). Catalysed by lactosylceramide 4-alpha-galactosyltransferase: 124947714.
- Gal-TypeIIA glycolipid => Type IIIH glycolipid. GDP-L-fucose + Gal-TypeIIA glycolipid <=> GDP + Type IIIH glycolipid (R06031, EC 2.4.1.69). Catalysed by galactoside 2-L-fucosyltransferase 1/2: 124947470.
- (Gal)4 (GalNAc)1 (Glc)1 (GlcNAc)2 (LFuc)1 (Cer)1 => (Gal)4 (GalNAc)1 (Glc)1 (GlcNAc)2 (LFuc)2 (Cer)1. GDP-L-fucose + G00073 <=> GDP + G00074 (R06041, EC 2.4.1.69). Catalysed by galactoside 2-L-fucosyltransferase 1/2: 124947470.
- GDP-L-fucose + iso-nLc8Cer <=> GDP + Monofucosyllactoisooctaosylceramide (R06085, EC 2.4.1.69). Catalysed by galactoside 2-L-fucosyltransferase 1/2: 124947470.
- GDP-L-fucose + Monofucosyllactoisooctaosylceramide <=> GDP + G00079 (R06086, EC 2.4.1.69). Catalysed by galactoside 2-L-fucosyltransferase 1/2: 124947470.
- GDP-L-fucose + iso-nLc8Cer <=> GDP + Monofucosyllactoisooctaosylceramide (R06089, EC 2.4.1.69). Catalysed by galactoside 2-L-fucosyltransferase 1/2: 124947470.
- GDP-L-fucose + Monofucosyllactoisooctaosylceramide <=> GDP + G00079 (R06090, EC 2.4.1.69). Catalysed by galactoside 2-L-fucosyltransferase 1/2: 124947470.
